Adenosylcobalamin biosynthesis in Delftia acidovorans SPH-1

Class: Cofactor biosynthesis. Proteins placed by automatic annotation (unreviewed entries).

Sub-pathway: cob(II)yrinate a,c-diamide from precorrin-2 (aerobic route)
Step 1 of 10: precorrin-2 C(20)-methyltransferase (EC 2.1.1.130). Genes: Daci_5849 (A9C114)
  precorrin-2 + S-adenosyl-L-methionine = precorrin-3A + S-adenosyl-L-homocysteine + H(+) [RHEA:16841]

Sub-pathway: adenosylcobalamin from cob(II)yrinate a,c-diamide
Step 2 of 7: corrinoid adenosyltransferase (EC 2.5.1.17). Genes: Daci_2802 (A9BVS7)
  2 cob(II)yrinate a,c diamide + reduced [electron-transfer flavoprotein] + 2 ATP = 2 adenosylcob(III)yrinate a,c-diamide + 2 triphosphate + oxidized [electron-transfer flavoprotein] + 3 H(+) [RHEA:11528]
  2 cob(II)alamin + reduced [electron-transfer flavoprotein] + 2 ATP = 2 adenosylcob(III)alamin + 2 triphosphate + oxidized [electron-transfer flavoprotein] + 3 H(+) [RHEA:28671]
Step 5 of 7: adenosylcobinamide-phosphate guanylyltransferase (EC 2.7.7.62); adenosylcobinamide kinase (EC 2.7.1.156). Genes: Daci_2791 (A9BVR6)
  adenosylcob(III)inamide phosphate + GTP + H(+) = adenosylcob(III)inamide-GDP + diphosphate [RHEA:22712]
  adenosylcob(III)inamide + ATP = adenosylcob(III)inamide phosphate + ADP + H(+) [RHEA:15769]
  adenosylcob(III)inamide + GTP = adenosylcob(III)inamide phosphate + GDP + H(+) [RHEA:15765]
Step 7 of 7: adenosylcobinamide-GDP ribazoletransferase (EC 2.7.8.26). Genes: cobS (Daci_5686, A9BXN8)
  alpha-ribazole + adenosylcob(III)inamide-GDP = adenosylcob(III)alamin + GMP + H(+) [RHEA:16049]
  alpha-ribazole 5'-phosphate + adenosylcob(III)inamide-GDP = adenosylcob(III)alamin 5'-phosphate + GMP + H(+) [RHEA:23560]

Not placed at a step:
Other members. Genes: cobD (Daci_5340, A9BNS4), cobD (Daci_2804, A9BVS9), cobQ (Daci_2806, A9BVT1), Daci_5844 (A9C109), Daci_5846 (A9C111), Daci_5847 (A9C112), Daci_5848 (A9C113), Daci_5850 (A9C115)
